L-proline degradation into L-glutamate in Acanthaster planci

Class: Amino-acid degradation. Proteins placed by automatic annotation (unreviewed entries).

Sub-pathway: L-glutamate from L-proline
Step 2 of 2: L-glutamate gamma-semialdehyde dehydrogenase (EC 1.2.1.88). Genes: LOC110979168 (A0A8B7YB11)
  L-glutamate 5-semialdehyde + NAD(+) + H2O = L-glutamate + NADH + 2 H(+) [RHEA:30235]
